Ribosome 30S subunit in Denitrovibrio acetiphilus DSM 12809

Genome GCF_000025725.1 (Deferribacterota); 21 of 21 orthologous groups present.

- RpsA, Ribosomal protein S1 (COG0539): DACET_RS14900 (WP_013012187.1, 843 aa)
- RpsB, Ribosomal protein S2 (COG0052): DACET_RS12780 (WP_013011791.1, 269 aa)
- RpsC, Ribosomal protein S3 (COG0092): DACET_RS01905 (WP_013009722.1, 217 aa)
- RpsD, Ribosomal protein S4 or related protein (COG0522): DACET_RS02000 (WP_013009742.1, 208 aa)
- RpsE, Ribosomal protein S5 (COG0098): DACET_RS01960 (WP_013009733.1, 165 aa)
- RpsF, Ribosomal protein S6 (COG0360): DACET_RS15250 (WP_013009363.1, 180 aa)
- RpsG, Ribosomal protein S7 (COG0049): DACET_RS01855 (WP_013009713.1, 156 aa)
- RpsH, Ribosomal protein S8 (COG0096): DACET_RS01945 (WP_013009730.1, 132 aa)
- RpsI, Ribosomal protein S9 (COG0103): DACET_RS11455 (WP_013011539.1, 129 aa)
- RpsJ, Ribosomal protein S10 (COG0051): DACET_RS01870 (WP_013009715.1, 102 aa)
- RpsK, Ribosomal protein S11 (COG0100): DACET_RS01995 (WP_013009741.1, 127 aa)
- RpsL, Ribosomal protein S12 (COG0048): DACET_RS01850 (WP_013009712.1, 123 aa)
- RpsM, Ribosomal protein S13 (COG0099): DACET_RS01990 (WP_013009740.1, 122 aa)
- RpsN, Ribosomal protein S14 (COG0199): DACET_RS01940 (WP_013009729.1, 61 aa)
- RpsO, Ribosomal protein S15P/S13E (COG0184): DACET_RS06770 (WP_013010643.1, 89 aa)
- RpsP, Ribosomal protein S16 (COG0228): DACET_RS11485 (WP_283804968.1, 81 aa)
- RpsQ, Ribosomal protein S17 (COG0186): DACET_RS01920 (WP_013009725.1, 91 aa)
- RpsR, Ribosomal protein S18 (COG0238): DACET_RS16085 (WP_013009361.1, 76 aa)
- RpsS, Ribosomal protein S19 (COG0185): DACET_RS01895 (WP_013009720.1, 93 aa)
- RpsT, Ribosomal protein S20 (COG0268): DACET_RS08455 (WP_013010960.1, 89 aa)
- RpsU, Ribosomal protein S21 (COG0828): DACET_RS14125 (WP_013012042.1, 72 aa)
